CTP biosynthesis via de novo pathway in Levilactobacillus suantsaiihabitans

Class: Pyrimidine metabolism. Proteins placed by automatic annotation (unreviewed entries).

Sub-pathway: UDP from UMP (UMPK route)
Step 1 of 1: UMP kinase (EC 2.7.4.22). Genes: pyrH (EGT51_07465, A0A4Z0JC11)
  UMP + ATP = UDP + ADP [RHEA:24400]

Sub-pathway: CTP from UDP
Step 2 of 2: CTP synthase (glutamine hydrolyzing) (EC 6.3.4.2). Genes: pyrG (EGT51_09375, A0A4Z0J6Q0)
  UTP + L-glutamine + ATP + H2O = CTP + L-glutamate + ADP + phosphate + 2 H(+) [RHEA:26426]
  UTP + NH4(+) + ATP = CTP + ADP + phosphate + 2 H(+) [RHEA:16597]
  L-glutamine + H2O = L-glutamate + NH4(+) [RHEA:15889]
